Guanine degradation in Botryobasidium botryosum FD-172 SS1

Class: Purine metabolism. Proteins placed by automatic annotation (unreviewed entries).

Sub-pathway: xanthine from guanine
Step 1 of 1: guanine deaminase (EC 3.5.4.3). Genes: BOTBODRAFT_189939 (A0A067MH13)
  guanine + H2O + H(+) = xanthine + NH4(+) [RHEA:14665]
